Molybdopterin biosynthesis in Paraplanobispora siamensis

Class: Cofactor biosynthesis. Proteins placed by automatic annotation (unreviewed entries).

Member: molybdopterin molybdotransferase (EC 2.10.1.1). Genes: Psi01_05810 (A0A8J3S800), Psi01_22870 (A0A8J3SC30)
  adenylyl-molybdopterin + molybdate = Mo-molybdopterin + AMP + H(+) [RHEA:35047]
Member: GTP 3',8-cyclase (EC 4.1.99.22). Genes: moaA (Psi01_53970, A0A8J3SKX5)
  GTP + AH2 + S-adenosyl-L-methionine = (8S)-3',8-cyclo-7,8-dihydroguanosine 5'-triphosphate + 5'-deoxyadenosine + L-methionine + A + H(+) [RHEA:49576]
Member: cyclic pyranopterin monophosphate synthase (EC 4.6.1.17). Genes: moaC (Psi01_22860, A0A8J3SFI3)
  (8S)-3',8-cyclo-7,8-dihydroguanosine 5'-triphosphate = cyclic pyranopterin phosphate + diphosphate [RHEA:49580]
Other members. Genes: Psi01_22850 (A0A8J3WJM0)
